Pyridoxal 5'-phosphate biosynthesis in Actinokineospora iranica

Class: Cofactor biosynthesis. Proteins placed by automatic annotation (unreviewed entries).

Member: pyridoxal 5'-phosphate synthase (glutamine hydrolyzing) (EC 4.3.3.6). Genes: pdxS (SAMN05216174_1011032, A0A1G6KPY6)
  aldehydo-D-ribose 5-phosphate + D-glyceraldehyde 3-phosphate + L-glutamine = pyridoxal 5'-phosphate + L-glutamate + phosphate + 3 H2O + H(+) [RHEA:31507]
Member: pyridoxal 5'-phosphate synthase (glutamine hydrolyzing) (EC 4.3.3.6); glutaminase (EC 3.5.1.2). Genes: pdxT (SAMN05216174_1011028, A0A1G6KQZ3)
  aldehydo-D-ribose 5-phosphate + D-glyceraldehyde 3-phosphate + L-glutamine = pyridoxal 5'-phosphate + L-glutamate + phosphate + 3 H2O + H(+) [RHEA:31507]
  L-glutamine + H2O = L-glutamate + NH4(+) [RHEA:15889]
